Protein export - Methylomagnum ishizawai
KEGG pathway misz03060
Organism: Methylomagnum ishizawai (Prokaryotes > Bacteria > other Gammaproteobacteria > Methylomagnum)
Projected from a reference pathway through KEGG orthologs, so not all of it need apply to this organism.
Class: Genetic Information Processing > Folding, sorting and degradation

Genes:
* secY (MishRS11D_09470): protein translocase subunit SecY [K03076]
* secE (MishRS11D_36810): protein translocase subunit SecE [K03073]
* secG (MishRS11D_19440): preprotein translocase subunit SecG [K03075]
* secD-1 (MishRS11D_19470): protein translocase subunit SecD [K03072]
* secF (MishRS11D_19480): protein-export membrane protein SecF [K03074]
* MishRS11D_19460: hypothetical protein [K03210]
* yidC (MishRS11D_41310): membrane protein insertase YidC [K03217]
* secA (MishRS11D_29800): protein translocase subunit SecA [K03070; EC 7.4.2.8]
* secB (MishRS11D_10190): protein-export protein SecB [K03071]
* ffh (MishRS11D_20620): signal recognition particle protein [K03106; EC 3.6.5.4]
* MishRS11D_11060: hypothetical protein [K03110]
* MishRS11D_38480: hypothetical protein [K03116]
* MishRS11D_38470: hypothetical protein [K03117]
* tatC (MishRS11D_38460): Sec-independent protein translocase protein TatC [K03118]
* lepB (MishRS11D_31490): signal peptidase I [K03100; EC 3.4.21.89]
* lspA (MishRS11D_29720): lipoprotein signal peptidase [K03101; EC 3.4.23.36]
